Tryptophan metabolism - Azospirillum brasilense Az39
KEGG pathway abq00380
Organism: Azospirillum brasilense Az39 (Prokaryotes > Bacteria > Alphaproteobacteria > Azospirillum)
Derived from the reference map by orthology, which does not show that the pathway is active here.
Class: Metabolism > Amino acid metabolism

## Reactions
3-Hydroxyanthranilate => Cinnavalininate. 2 3-Hydroxyanthranilate + 4 Oxygen <=> Cinnavalininate + 2 Superoxide + 2 Hydrogen peroxide + 2 H+ (R02670, EC 1.11.1.6). Catalysed by catalase: ABAZ39_13355, ABAZ39_31705.
Indolepyruvate => Indole-3-acetaldehyde. Indolepyruvate <=> Indole-3-acetaldehyde + CO2 (R01974, EC 4.1.1.74). Catalysed by indolepyruvate decarboxylase: ABAZ39_11295.
Indole-3-acetaldehyde => Indole-3-acetate. Indole-3-acetaldehyde + NAD+ + H2O <=> Indole-3-acetate + NADH + H+ (R02678, EC 1.2.1.3). Catalysed by aldehyde dehydrogenase (NAD+): ABAZ39_24645, ABAZ39_25770, ABAZ39_26155, ABAZ39_31365.
(Indol-3-yl)acetamide => Indole-3-acetate. (Indol-3-yl)acetamide + H2O <=> Indole-3-acetate + Ammonia (R03096, EC 3.5.1.4). Catalysed by amidase: ABAZ39_11745, amiE (ABAZ39_16400), ABAZ39_23975, ABAZ39_25850, ABAZ39_30290.
3-Indoleacetonitrile => Indole-3-acetate. 3-Indoleacetonitrile + 2 H2O <=> Indole-3-acetate + Ammonia (R03093, EC 3.5.5.1). Catalysed by nitrilase: ABAZ39_29275.
2-Oxoadipate => Glutaryl-CoA. 2-Oxoadipate + CoA + NAD+ <=> Glutaryl-CoA + CO2 + NADH + H+ (R01933, EC 1.2.1.-). Catalysed by dihydrolipoyl dehydrogenase: ABAZ39_02060, ABAZ39_17550; 2-oxoglutarate dehydrogenase E2 component (dihydrolipoamide succinyltransferase): ABAZ39_12225.
Glutaryl-CoA => Crotonoyl-CoA. Glutaryl-CoA + Electron-transferring flavoprotein <=> Crotonoyl-CoA + Reduced electron-transferring flavoprotein + CO2 (R02488, EC 1.3.8.6). Catalysed by glutaryl-CoA dehydrogenase: ABAZ39_20415.
Crotonoyl-CoA => (S)-3-Hydroxybutanoyl-CoA. (S)-3-Hydroxybutanoyl-CoA <=> Crotonoyl-CoA + H2O (R03026, EC 4.2.1.17). Catalysed by enoyl-CoA hydratase: ABAZ39_14585.
Acetoacetyl-CoA => Acetyl-CoA. 2 Acetyl-CoA <=> CoA + Acetoacetyl-CoA (R00238, EC 2.3.1.9). Catalysed by acetyl-CoA C-acetyltransferase: ABAZ39_24635, ABAZ39_25300, ABAZ39_27860, ABAZ39_30910.
5-Hydroxyindoleacetaldehyde => 5-Hydroxyindoleacetate. 5-Hydroxyindoleacetaldehyde + NAD+ + H2O <=> 5-Hydroxyindoleacetate + H+ + NADH (R04903, EC 1.2.1.3). Catalysed by aldehyde dehydrogenase (NAD+): ABAZ39_24645, ABAZ39_25770, ABAZ39_26155, ABAZ39_31365.

## Compounds on the reference map, across all species
Acetyl-CoA; L-Tryptophan; Anthranilate; 2-Oxoadipate; L-Kynurenine; Indolepyruvate; Acetoacetyl-CoA; Tryptamine; Indole; Glutaryl-CoA; 3-Hydroxyanthranilate; Indole-3-acetaldehyde; 5-Hydroxy-L-tryptophan; Serotonin; Crotonoyl-CoA; Indole-3-acetate; Indole-3-ethanol; N-Acetylserotonin; 7,8-Dihydroxykynurenate; (S)-3-Hydroxybutanoyl-CoA; 7,8-Dihydro-7,8-dihydroxykynurenate; 4-(2-Aminophenyl)-2,4-dioxobutanoate; Melatonin; 4-Hydroxy-2-quinolinecarboxylic acid; 2-Aminophenol; 2-Aminophenoxazin-3-one; N-Acetylisatin; 2-Aminomuconate; N-Acetylindoxyl; Xanthurenic acid; (Indol-3-yl)acetamide; L-Formylkynurenine; 2,3-Dihydroxyindole; Indole-3-acetaldehyde oxime; 3-Indoleacetonitrile; 3-Hydroxy-L-kynurenine; (Indol-3-yl)glycolaldehyde; gamma-Oxalocrotonate; 2-Formylaminobenzaldehyde; Quinolinate; 2-Aminomuconate semialdehyde; 2-Amino-3-carboxymuconate semialdehyde; 5-Hydroxyindoleacetaldehyde; 5-Hydroxyindoleacetate; 3-Hydroxykynurenamine; 4,8-Dihydroxyquinoline; 5-Hydroxykynurenamine; 4,6-Dihydroxyquinoline; Cinnavalininate; 5-(3'-Carboxy-3'-oxopropenyl)-4,6-dihydroxypicolinate; Formyl-N-acetyl-5-methoxykynurenamine; 6-Hydroxymelatonin; 3-Methylindolepyruvate; 4-(2-Amino-3-hydroxyphenyl)-2,4-dioxobutanoate; 5-Hydroxyindolepyruvate; Formyl-5-hydroxykynurenamine; 5-Hydroxy-N-formylkynurenine; 5-Hydroxykynurenine; 4-(2-Amino-5-hydroxyphenyl)-2,4-dioxobutanoate; Formylanthranilate; 5-(2'-Formylethyl)-4,6-dihydroxypicolinate; 5-(2'-Carboxyethyl)-4,6-dihydroxypicolinate; 5-(3'-Carboxy-3'-oxopropyl)-4,6-dihydroxypicolinate; Indoxyl; 5-Methoxytryptamine; 5-Methoxyindoleacetate; 6-Hydroxykynurenate; 8-Methoxykynurenate; 3-Methoxyanthranilate; 5-Hydroxyindoleacetylglycine; 3-Methyldioxyindole; 2-Formaminobenzoylacetate; Glucobrassicin; N-Methylserotonin; N-Methyltryptamine; Skatole; Picolinic acid; Indolylmethylthiohydroximate; Indolylmethyl-desulfoglucosinolate; S-(Indolylmethylthiohydroximoyl)-L-cysteine; N-Hydroxyl-tryptamine; (R)-(Indol-3-yl)lactate; 2-Oxoindole-3-acetate

## Related pathways
Glycolysis / Gluconeogenesis; Benzoate degradation; Phenylalanine, tyrosine and tryptophan biosynthesis; Aminobenzoate degradation; Nicotinate and nicotinamide metabolism
